Organism: Amycolatopsis acidicola. Proteins placed by automatic annotation (unreviewed entries).

Sub-pathway: CDP-diacylglycerol from sn-glycerol 3-phosphate
Step 3 of 3: phosphatidate cytidylyltransferase (EC 2.7.7.41). Genes: FPZ12_042210 (A0A5N0UMB6)
  a 1,2-diacyl-sn-glycero-3-phosphate + CTP + H(+) = a CDP-1,2-diacyl-sn-glycerol + diphosphate [RHEA:16229]

Pathway: CDP-diacylglycerol biosynthesis (phospholipid metabolism) in Amycolatopsis acidicola.
